superpathway of thiamine diphosphate biosynthesis III (eukaryotes)

Organism: Phyllostachys edulis
Source: MosobambooCyc enzyme list, placed on PMN pathways by enzyme name (computationally predicted pathway/genome database)

Reaction steps:
[4-amino-2-methyl-5-diphosphomethylpyrimidine biosynthesis]
1. S-adenosyl-L-methionine + 5-amino-1-(5-phospho-β-D-ribosyl)imidazole => 4-amino-2-methyl-5-(phosphooxymethyl)pyrimidine + 5'-deoxyadenosine + L-methionine + formate + carbon monoxide + 3 H+ (EC 4.1.99.17; PYRIMSYN1-RXN)
   enzyme: phosphomethylpyrimidine synthase, encoded by PH02Gene15696
2. 4-amino-2-methyl-5-(phosphooxymethyl)pyrimidine + ATP => 4-amino-2-methyl-5-(diphosphooxymethyl)pyrimidine + ADP (EC 2.7.4.7; PYRIMSYN3-RXN)
   no enzyme is linked to this step in the database
[thiazole biosynthesis III]
3. glycine + a [protein]-L-cysteine + NAD+ => 2-carboxylate-4-methyl-5-beta-(ethyl adenosine 5-diphosphate) thiazole + nicotinamide + a [protein]-2-aminoprop-2-enoate + 3 H2O + 2 H+ (EC 2.4.2.60; RXNQT-4300)
4. 2-carboxylate-4-methyl-5-beta-(ethyl adenosine 5-diphosphate) thiazole + H2O => AMP + 4-methyl-5-(2-phosphooxyethyl)thiazole + CO2 + H+ (RXNQT-4301)
[thiamine diphosphate biosynthesis IV (eukaryotes)]
5. 4-methyl-5-(2-phosphooxyethyl)thiazole + 4-amino-2-methyl-5-(diphosphooxymethyl)pyrimidine + H+ => thiamine phosphate + diphosphate (EC 2.5.1.3; THI-P-SYN-RXN)
   enzyme: thiamine phosphate synthase, encoded by PH02Gene11218, PH02Gene39612, PH02Gene20109
6. thiamine phosphate + H2O => thiamine + phosphate (EC 3.1.3.100; RXNQT-4191)
   no enzyme is linked to this step in the database
7. thiamine + ATP => H+ + thiamine diphosphate + AMP (EC 2.7.6.2; THIAMIN-PYROPHOSPHOKINASE-RXN)
   enzyme: thiamine pyrophosphokinase, encoded by PH02Gene12090, PH02Gene46658, PH02Gene37540, PH02Gene43407, PH02Gene14230

Genes (9): PH02Gene15696, PH02Gene11218, PH02Gene39612, PH02Gene20109, PH02Gene12090, PH02Gene46658, PH02Gene37540, PH02Gene43407, PH02Gene14230

Identifier: THISYNARA-PWY
Synonyms: vitamin B1 biosynthesis IV (eukaryotes); thiamine diphosphate biosynthesis (plants)
Pathway class: Thiamine Biosynthesis
Sub-pathways: thiamine diphosphate biosynthesis IV (eukaryotes); 4-amino-2-methyl-5-diphosphomethylpyrimidine biosynthesis
Evidence in the reference record: computational

Summary (from the reference record of this pathway):
General Background Thiamine diphosphate, also known as vitamin B1, is known to play a fundamental role in energy metabolism. It is an essential cofactor for a variety of enzymes such as transketolase, pyruvate dehydrogenase, pyruvate decarboxylase, and α-ketoglutarate dehydrogenase [PMID 15326535]. Its discovery followed from the original early research on the anti-beriberi factor found in rice bran. Beriberi, a neurological disease, was particularly prevalent in Asia, where the refining of rice resulted in the removal of the thiamine-containing husk. Thiamine is synthesized de novo by microorganisms, plants and some lower eukaryotes (e.g. Plasmodium), but not by higher eukaryotes, which must obtain it through their diet. About This Pathway The thiamine biosynthesis pathway illustrated here has been most extensively studied in the yeast Saccharomyces cerevisiae and the plant Arabidopsis thaliana col. Thiamine phosphate is formed by the coupling of two moieties, the pyrimidine 4-amino-2-methyl-5-(diphosphomethyl)pyrimidine and the thiazole 4-methyl-5-(2-phosphooxyethyl)thiazole, which are produced by two different pathways. In eukaryotes thiamine phosphate is first dephosphorylated intothiamine, which is diphosphorylated to thiamine diphosphate, the activive form of thiamine. The occurrence of thiamine triphosphate in plants has also been demonstrated; however the physiological function of that compound remains to be shown [PMID 12943234]. While many of the enzymes involved in eukaryotic thiamine biosynthesis have been identified, most of the enzymes have not been extensively characterized at a biochemical level. Moreover, several steps in the pathway require further clarification. For example, the source of the sulfur in thiazole has not been identified, and the gene encoding the putative TMP phosphatase has not been discovered. The subcellular compartmentalization of thiamine biosynthesis is also a subject of on-going investigation. The Arabidopsis proteins TH1, ThiC, and TH1 all localize to the chloroplasts [PMID 18048325, 18332905, 17174261, 11575719], but THI1 can also localize to the mitochondria [PMID 11575719]. The downstream TPK1 and TPK2 enzymes are both cytosolic in Arabidopsis [PMID 17611796], suggesting that intermediates in the vitamin B1 biosynthesis pathway may need to be transported out of organelles for thiamine diphosphate synthesis to be completed. In addition, because TPP is used as a cofactor for enzymes present in different organelles, TPP transporters likely exist as well [PMID 17611796].
